Organism: Zea mays
Source: MapMan bin assignment (MapMan store resource 537)

Genes assigned to this bin (1):
- LOC732792 (chloroplast RNA processing 1)

MapMan bin: RNA processing > organelle machinery > RNA homeostasis > plastidial mRNA stabilisation > stability factor (CRP1)
Identifier: 16.6.3.3.11
Parent bin: RNA processing > organelle machinery > RNA homeostasis > plastidial mRNA stabilisation
